Hexose metabolism in Smithornis capensis

Class: Carbohydrate metabolism. Proteins placed by automatic annotation (unreviewed entries).

Member: aldose 1-epimerase (EC 5.1.3.3). Genes: Galm (SMICAP_R01911, A0A7K8QF46)
  alpha-D-glucose = beta-D-glucose [RHEA:10264]
  alpha-D-galactose = beta-D-galactose [RHEA:28675]
Member: hexokinase (EC 2.7.1.1); glucokinase (EC 2.7.1.2). Genes: Hk1 (SMICAP_R11953, A0A7K8QLL9), Hk2 (SMICAP_R14154, A0A7K8R3I2)
  D-glucose + ATP = D-glucose 6-phosphate + ADP + H(+) [RHEA:17825]
  a D-hexose + ATP = a D-hexose 6-phosphate + ADP + H(+) [RHEA:22740]
  D-fructose + ATP = D-fructose 6-phosphate + ADP + H(+) [RHEA:16125]
Member: hexokinase (EC 2.7.1.1); glucokinase (EC 2.7.1.2). Genes: Gck (SMICAP_R05434, A0A7K8R3B1), Hk3 (SMICAP_R07004, A0A7K8R7A9)
  D-glucose + ATP = D-glucose 6-phosphate + ADP + H(+) [RHEA:17825]
  a D-hexose + ATP = a D-hexose 6-phosphate + ADP + H(+) [RHEA:22740]
  D-fructose + ATP = D-fructose 6-phosphate + ADP + H(+) [RHEA:16125]
  D-mannose + ATP = D-mannose 6-phosphate + ADP + H(+) [RHEA:11028]
